Organism: Sphingobacterium detergens. Proteins placed by automatic annotation (unreviewed entries).

Member: apolipoprotein N-acyltransferase (EC 2.3.1.269). Genes: lnt (DFQ12_2837, A0A420B732)
  N-terminal S-1,2-diacyl-sn-glyceryl-L-cysteinyl-[lipoprotein] + a glycerophospholipid = N-acyl-S-1,2-diacyl-sn-glyceryl-L-cysteinyl-[lipoprotein] + a 2-acyl-sn-glycero-3-phospholipid + H(+) [RHEA:48228]

Pathway: lipoprotein biosynthesis (N-acyl transfer) (protein modification) in Sphingobacterium detergens.
